Organism: Zunongwangia atlantica 22II14-10F7. Proteins placed by automatic annotation (unreviewed entries).

Other members. Genes: IIF7_16887 (A0A1Y1T123), IIF7_12157 (A0A1Y1T3Q5)

Pathway: UDP-alpha-D-xylose biosynthesis (nucleotide-sugar biosynthesis) in Zunongwangia atlantica 22II14-10F7.
